Lipopolysaccharide biosynthesis in Leuconostoc mesenteroides subsp. mesenteroides ATCC 8293

Class: Bacterial outer membrane biogenesis. Proteins placed by automatic annotation (unreviewed entries).

Member: 3-deoxy-8-phosphooctulonate synthase (EC 2.5.1.55). Genes: LEUM_0801 (Q03Y12)
  D-arabinose 5-phosphate + phosphoenolpyruvate + H2O = 3-deoxy-alpha-D-manno-2-octulosonate-8-phosphate + phosphate [RHEA:14053]
